# Mycolic acid biosynthesis - Pseudonocardia broussonetiae
KEGG pathway pbro00074
Organism: Pseudonocardia broussonetiae (Prokaryotes > Bacteria > Actinomycetota > Pseudonocardia)
Derived from the reference map by orthology, which does not show that the pathway is active here.
Class: Metabolism > Lipid metabolism

[Reactions]
  Acetyl-CoA => Malonyl-CoA. ATP + Acetyl-CoA + HCO3- <=> ADP + Orthophosphate + Malonyl-CoA (R00742, EC 6.4.1.2). Catalysed by acetyl-CoA/propionyl-CoA/long-chain acyl-CoA carboxylase, biotin carboxylase, biotin carboxyl carrier protein: HOP40_05955, HOP40_12970.
  Malonyl-CoA + Acyl-carrier protein => Malonyl-[acyl-carrier protein]. Malonyl-CoA + Acyl-carrier protein <=> CoA + Malonyl-[acyl-carrier protein] (R01626, EC 2.3.1.39). Catalysed by [acyl-carrier-protein] S-malonyltransferase: HOP40_17505.
  Long-chain trans-2-enoyl-[acyl-carrier protein] => Long-chain acyl-[acyl-carrier protein]. Long-chain acyl-[acyl-carrier protein] + NAD+ <=> Long-chain trans-2-enoyl-[acyl-carrier protein] + NADH + H+ (R13261, EC 1.3.1.118). Catalysed by meromycolic acid enoyl-[acyl-carrier protein] reductase: fabI (HOP40_24560).
  Very-long-chain trans-2-enoyl-[acyl-carrier protein] => Very-long-chain acyl-[acyl-carrier protein]. Very-long-chain acyl-[acyl-carrier protein] + NAD+ <=> Very-long-chain trans-2-enoyl-[acyl-carrier protein] + NADH + H+ (R13265, EC 1.3.1.118). Catalysed by meromycolic acid enoyl-[acyl-carrier protein] reductase: fabI.
  Ultra-long-chain mono-unsaturated trans-2-enoyl-[acyl-carrier protein] => Ultra-long-chain mono-unsaturated acyl-[acyl-carrier protein]. Ultra-long-chain mono-unsaturated acyl-[acyl-carrier protein] + NAD+ <=> Ultra-long-chain mono-unsaturated trans-2-enoyl-[acyl-carrier protein] + NADH + H+ (R13269, EC 1.3.1.118). Catalysed by meromycolic acid enoyl-[acyl-carrier protein] reductase: fabI.
  Ultra-long-chain di-unsaturated trans-2-enoyl-[acyl-carrier protein] => Ultra-long-chain di-unsaturated acyl-[acyl-carrier protein]. Ultra-long-chain di-unsaturated acyl-[acyl-carrier protein] + NAD+ <=> Ultra-long-chain di-unsaturated trans-2-enoyl-[acyl-carrier protein] + NADH + H+ (R13273, EC 1.3.1.118). Catalysed by meromycolic acid enoyl-[acyl-carrier protein] reductase: fabI.
  Very-long-chain acyl-CoA => Very-long-chain alpha-carboxyacyl-CoA. ATP + Very-long-chain acyl-CoA + HCO3- <=> ADP + Orthophosphate + Very-long-chain alpha-carboxyacyl-CoA (R13256, EC 6.4.1.-). Catalysed by acetyl-CoA/propionyl-CoA/long-chain acyl-CoA carboxylase, biotin carboxylase, biotin carboxyl carrier protein: HOP40_05955, HOP40_12970; propionyl-CoA/long-chain acyl-CoA carboxylase carboxyl transferase subunit: HOP40_13040; acyl-CoA carboxylase epsilon subunit: HOP40_13035.

[Other genes on the map]
  HOP40_17495: acyl carrier protein [K02078]
